DNA replication in Prosthecobacter debontii

Class: Genetic information processing. Proteins placed by automatic annotation (unreviewed entries).

Member: ribonucleoside-diphosphate reductase (EC 1.17.4.1). Genes: SAMN02745166_00992 (A0A1T4X3J2), SAMN02745166_00991 (A0A1T4X445)
  a 2'-deoxyribonucleoside 5'-diphosphate + [thioredoxin]-disulfide + H2O = a ribonucleoside 5'-diphosphate + [thioredoxin]-dithiol [RHEA:23252]
